Organism: Digitaria exilis
Source: MapMan bin assignment (PLAZA 5.0)

Cofactor (2):
Dexi1A01G0031380, Dexi1B01G0030340

Cofactor (2):
Dexi7A01G0024150, Dexi7B01G0024710

Cofactor (1):
Dexi1A01G0017110

Cofactor (2):
Dexi9B01G0018180, Dexi9A01G0018700

Cofactor (1):
Dexi3A01G0008030

MapMan bin: Cytoskeleton organisation > actin and tubulin folding > post-CCT Tubulin folding pathway > TFC tubulin folding cofactors
Identifier: 20.3.3.1
Parent bin: Cytoskeleton organisation > actin and tubulin folding > post-CCT Tubulin folding pathway
Child terms with annotated genes: Cytoskeleton organisation > actin and tubulin folding > post-CCT Tubulin folding pathway > TFC tubulin folding cofactors > cofactor (TFC-A) (2); Cytoskeleton organisation > actin and tubulin folding > post-CCT Tubulin folding pathway > TFC tubulin folding cofactors > cofactor (TFC-B) (2); Cytoskeleton organisation > actin and tubulin folding > post-CCT Tubulin folding pathway > TFC tubulin folding cofactors > cofactor (TFC-C) (1); Cytoskeleton organisation > actin and tubulin folding > post-CCT Tubulin folding pathway > TFC tubulin folding cofactors > cofactor (TFC-D) (2); Cytoskeleton organisation > actin and tubulin folding > post-CCT Tubulin folding pathway > TFC tubulin folding cofactors > cofactor (TFC-E) (1)
